Organism: Lodderomyces metapsilosis. Proteins placed by automatic annotation (unreviewed entries).

Member: pyridoxal 5'-phosphate synthase (glutamine hydrolyzing) (EC 4.3.3.6). Genes: I9W82_000905 (A0A8H7ZHF2)
  aldehydo-D-ribose 5-phosphate + D-glyceraldehyde 3-phosphate + L-glutamine = pyridoxal 5'-phosphate + L-glutamate + phosphate + 3 H2O + H(+) [RHEA:31507]

Pathway: pyridoxal 5'-phosphate biosynthesis (cofactor biosynthesis) in Lodderomyces metapsilosis.
